MapMan bin: Nucleotide metabolism > purines > catabolism > NSH1-NSH2 nucleoside hydrolase heterodimer > component NSH2
Species: Solanum lycopersicum
Database: MapMan bin assignment (PLAZA 5.0)
Identifier: 6.1.5.3.2
Parent bin: Nucleotide metabolism > purines > catabolism > NSH1-NSH2 nucleoside hydrolase heterodimer

Genes assigned to this bin (1):
- LOC101262693 (probable uridine nucleosidase 2)
